Organism: Streptomyces radiopugnans. Proteins placed by automatic annotation (unreviewed entries).

Sub-pathway: CDP-diacylglycerol from sn-glycerol 3-phosphate
Step 3 of 3: phosphatidate cytidylyltransferase (EC 2.7.7.41). Genes: SAMN05216481_11466 (A0A1H9IIU9)
  a 1,2-diacyl-sn-glycero-3-phosphate + CTP + H(+) = a CDP-1,2-diacyl-sn-glycerol + diphosphate [RHEA:16229]

Pathway: CDP-diacylglycerol biosynthesis (phospholipid metabolism) in Streptomyces radiopugnans.
